EMBL GEMs Methylobrevis pamukkalensis PK2: Murein Biosynthesis
Organism: Methylobrevis pamukkalensis PK2
12 reactions and 5 genes.
The model file names no subsystems; reactions are grouped by the subsystem or pathway that their identifiers have in BiGG, VMH, KEGG or MetaCyc, so a group may be only a fragment of its pathway.

reaction | equation | compartment | EC | gene rule | PMID
Murein D,D-carboxypeptidase (murein5p3p) (periplasm) | H2O + Two linked disacharide pentapeptide and tripeptide murein units (uncrosslinked, middle of chain) -> D-Alanine + Two linked disacharide tetrapeptide and tripeptide murein units (uncrosslinked, middle of chain) | periplasm | 3.4.16.4 | WP_069306640.1 or WP_069307224.1 | -
Murein polymerizing transglycosylase | 2 Undecaprenyl-diphospho-N-acetylmuramoyl-(N-acetylglucosamine)-L-ala-D-glu-meso-2,6-diaminopimeloyl-D-ala-D-ala [cytosol] -> 2 H+ [cytosol] + 2 Undecaprenyl diphosphate [cytosol] + Two linked disacharide pentapeptide murein units (uncrosslinked, middle of chain) [periplasm] | several | - | WP_069305437.1 or WP_069307366.1 or WP_069307375.1 | -
Murein crosslinking transpeptidase 1A:(A2pm->D-ala) (periplasm) | Two linked disacharide pentapeptide murein units (uncrosslinked, middle of chain) -> D-Alanine + Two disacharide linked murein units, pentapeptide crosslinked tetrapeptide (A2pm->D-ala) (middle of chain) | periplasm | - | - | -
Murein D,D-carboxypeptidase (murein5px4p) (periplasm) | H2O + Two disacharide linked murein units, pentapeptide crosslinked tetrapeptide (A2pm->D-ala) (middle of chain) -> D-Alanine + Two disacharide linked murein units, tetrapeptide corsslinked tetrapeptide (A2pm->D-ala) (middle of chain) | periplasm | 3.4.16.4 | WP_069306640.1 or WP_069307224.1 | -
Murein L,D-carboxypeptidase (murein5px4p) (periplasm) | H2O + Two disacharide linked murein units, pentapeptide crosslinked tetrapeptide (A2pm->D-ala) (middle of chain) -> D-Alanyl-D-alanine + Two disacharide linked murein units, tripeptide crosslinked tetrapeptide (A2pm->D-ala) (middle of chain) | periplasm | 3.4.17.13 | - | -
Murein crosslinking transpeptidase 1B:(A2pm->A2pm) (periplasm) | Two linked disacharide pentapeptide murein units (uncrosslinked, middle of chain) -> D-Alanyl-D-alanine + Two disacharide linked murein units, pentapeptide corsslinked tripeptide (A2pm->A2pm) (middle of chain) | periplasm | - | - | -
Murein L,D-carboxypeptidase (murein5px3p) (periplasm) | H2O + Two disacharide linked murein units, pentapeptide corsslinked tripeptide (A2pm->A2pm) (middle of chain) -> D-Alanyl-D-alanine + Two disacharide linked murein units, tripeptide crosslinked tripeptide (A2pm->A2pm) (middle of chain) | periplasm | 3.4.17.13 | - | -
Murein D,D-carboxypeptidase (murein5p5p) (periplasm) | H2O + Two linked disacharide pentapeptide murein units (uncrosslinked, middle of chain) -> D-Alanine + Two linked disacharide pentapeptide and tetrapeptide murein units (uncrosslinked, middle of chain) | periplasm | 3.4.16.4 | WP_069306640.1 or WP_069307224.1 | -
Murein D,D-carboxypeptidase (murein5p4p) (periplasm) | H2O + Two linked disacharide pentapeptide and tetrapeptide murein units (uncrosslinked, middle of chain) -> D-Alanine + Two linked disacharide tetrapeptide murein units (uncrosslinked, middle of chain) | periplasm | 3.4.16.4 | WP_069306640.1 or WP_069307224.1 | -
Murein polymerizing transglycosylase 2 (three linked units) | Undecaprenyl-diphospho-N-acetylmuramoyl-(N-acetylglucosamine)-L-ala-D-glu-meso-2,6-diaminopimeloyl-D-ala-D-ala [cytosol] + Two linked disacharide pentapeptide murein units (uncrosslinked, middle of chain) [periplasm] -> H+ [cytosol] + Undecaprenyl diphosphate [cytosol] + Three linked disacharide pentapeptide murein units (uncrosslinked, middle of chain) [periplasm] | several | - | WP_069307366.1 | -
Murein crosslinking transpeptidase 1A:(A2pm->D-ala) (periplasm) | Three linked disacharide pentapeptide murein units (uncrosslinked, middle of chain) -> 2 D-Alanine + Three disacharide linked murein units (pentapeptide crosslinked tetrapeptide (A2pm->D-ala) tetrapeptide corsslinked tetrapeptide (A2pm->D-ala)) (middle of chain) | periplasm | - | - | -
Murein D,D-carboxypeptidase (murein5px4px4p) (periplasm) | H2O + Three disacharide linked murein units (pentapeptide crosslinked tetrapeptide (A2pm->D-ala) tetrapeptide corsslinked tetrapeptide (A2pm->D-ala)) (middle of chain) -> D-Alanine + Three disacharide linked murein units (tetrapeptide crosslinked tetrapeptide (A2pm->D-ala) & tetrapeptide corsslinked tetrapeptide (A2pm->D-ala)) (middle of chain) | periplasm | 3.4.16.4 | WP_069306640.1 or WP_069307224.1 | -